A KEGG organism pathway
Organism: Limosilactobacillus portuensis (Prokaryotes > Bacteria > Bacilli > Limosilactobacillus)
The steps and any description are KEGG's general ones. This genome's genes are matched to them by orthology.

[Reactions]
- dTDP-4-dehydro-beta-L-rhamnose => dTDP-L-rhamnose. dTDP-L-rhamnose + NADP+ <=> dTDP-4-dehydro-beta-L-rhamnose + NADPH + H+ (R02777, EC 1.1.1.133). Catalysed by dTDP-4-dehydrorhamnose reductase: rfbD (PRK60_03880).
- D-Glucose 1-phosphate <=> D-Glucose 6-phosphate (R08639, EC 5.4.2.2). Catalysed by phosphoglucomutase: PRK60_07055.
- 1D-myo-Inositol 3-phosphate => myo-Inositol. 1D-myo-Inositol 3-phosphate + H2O <=> myo-Inositol + Orthophosphate (R01187, EC 3.1.3.25). Catalysed by myo-inositol-1(or 4)-monophosphatase: PRK60_05510.
- D-Glucose => D-Glucose 6-phosphate. ATP + D-Glucose <=> ADP + D-Glucose 6-phosphate (R00299, EC 2.7.1.2). Catalysed by glucokinase: PRK60_03320.

Name of this pathway: Streptomycin biosynthesis - Limosilactobacillus portuensis
KEGG pathway lpor00521
Class: Metabolism > Biosynthesis of other secondary metabolites
